Oxidative phosphorylation in Georgenia soli

Class: Energy metabolism. Proteins placed by automatic annotation (unreviewed entries).

Member: cytochrome-c oxidase (EC 7.1.1.9). Genes: ATJ97_0327 (A0A2A9EG96), ATJ97_1836 (A0A2A9EKK8), ATJ97_0180 (A0A2A9F266)
  4 Fe(II)-[cytochrome c] + O2 + 8 H(+)(in) = 4 Fe(III)-[cytochrome c] + 2 H2O + 4 H(+)(out) [RHEA:11436]
